Propanoate metabolism in Alkalibaculum bacchi DSM 22112 Ga0244545 101
Subsystem of AGORA2 Alkalibaculum bacchi DSM 22112 Ga0244545 101, a genome-scale metabolic model of Alkalibaculum bacchi DSM 22112 Ga0244545 101, version 2.01. It holds 4 reactions and 10 genes.

reaction | equation | compartment | EC | gene rule | PMID
Acetoacetyl Coenzyme A:Acetate Coa-Transferase | Acetoacetate + ATP + CoA -> Acetoacetyl-CoA + AMP + Diphosphate | cytosol | 6.2.1.16 | unknown gene and (DES36_RS06125 or DES36_RS00355) | -
2-Oxobutanoate formate lyase | 2-Oxobutanoate + CoA -> Formate + Propanoyl-CoA | cytosol | 2.3.1.54 | DES36_RS08795 or DES36_RS10550 or DES36_RS01215 or DES36_RS00330 or DES36_RS12860 or DES36_RS05030 | -
Phosphate acetyltransferase | phosphate + Propanoyl-CoA -> CoA + Propanoyl phosphate | cytosol | 2.3.1.8 | DES36_RS10360 | -
Propionate kinase | ADP + Propanoyl phosphate <-> ATP + Propionate | cytosol | 2.7.2.1 | DES36_RS02855 | -

Genes: DES36_RS06125, DES36_RS00355, DES36_RS08795, DES36_RS10550, DES36_RS01215, DES36_RS00330, DES36_RS12860, DES36_RS05030, DES36_RS02855, DES36_RS10360